Lipid metabolism > lipid trafficking > endoplasmic reticulum-plastid lipid transfer > phospholipid transverse translocation > ALA-ALIS flippase complex > P4-type ATPase component ALA
Zea mays, MapMan bin assignment (MapMan store resource 537)

Identifier: 5.7.3.1.1.1
Parent bin: Lipid metabolism > lipid trafficking > endoplasmic reticulum-plastid lipid transfer > phospholipid transverse translocation > ALA-ALIS flippase complex

Genes assigned to this bin (15):
LOC103638467, LOC100501310, LOC103629310, LOC100304270, LOC103630019, LOC103638375, LOC103633369, LOC103650024, LOC100193152, LOC103641553, LOC103634601, LOC103643332, LOC103643580, Zm00001d025156, LOC103631301
